Lipid metabolism > fatty acid metabolism > fatty acid transport > fatty acid export protein (FAX)
Oryza sativa Japonica Group, MapMan bin assignment (MapMan store resource 541)

Identifier: 5.1.8.1
Parent bin: Lipid metabolism > fatty acid metabolism > fatty acid transport

Genes assigned to this bin (5):
- LOC4327612 (protein FATTY ACID EXPORT 3, chloroplastic)
- LOC4333277 (protein FATTY ACID EXPORT 5)
- LOC4333338 (protein FATTY ACID EXPORT 5)
- LOC4336119 (protein FATTY ACID EXPORT 5)
- LOC4340827 (protein FATTY ACID EXPORT 1, chloroplastic)
